Benzoate degradation in Atopobiaceae sp1 (metagenomic species pangenome msp_1886)
Subsystem of Gut microbiome atlas model msp_1886, a genome-scale metabolic model of Atopobiaceae sp1 (metagenomic species pangenome msp_1886). It holds 5 reactions.
The model file names no subsystems; reactions are grouped by the subsystem or pathway that their identifiers have in BiGG, VMH, KEGG or MetaCyc, so a group may be only a fragment of its pathway.

- NADPH + H+ + Acetoacetyl-CoA => NADP + (S)-3-Hydroxybutyryl-CoA in the cytosol. (S)-3-Hydroxybutanoyl-CoA:NADP+ oxidoreductase (EC 1.1.1.157), no gene assigned.
- H+ + Glutaconyl-1-CoA => CO2 + Crotonyl-CoA in the cytosol. Glutaconyl-1-CoA carboxy-lyase (EC 4.1.1.70), no gene assigned.
- H+ + 4-Carboxymuconolactone <=> CO2 + 3-oxoadipate-enol-lactone in the cytosol. 4-Carboxymuconolactone carboxy-lyase (EC 4.1.1.44), no gene assigned.
- H2O + 3-oxoadipate-enol-lactone => H+ + 3-Oxoadipate in the cytosol. 4-Carboxymethylbut-3-en-4-olide enol-lactonohydrolase (EC 3.1.1.24), no gene assigned.
- NADH + H+ + 2-Oxocyclohexane-1-carbonyl-CoA => NAD + 2-Hydroxycyclohexane-1-carboxyl-CoA in the cytosol. rxn03864 (EC 1.1.1.-), no gene assigned.